L-proline biosynthesis in Gluconacetobacter takamatsuzukensis

Class: Amino-acid biosynthesis. Proteins placed by automatic annotation (unreviewed entries).

Sub-pathway: L-glutamate 5-semialdehyde from L-glutamate
Step 1 of 2: glutamate 5-kinase (EC 2.7.2.11). Genes: proB (HLH27_08120, A0A7W4KDQ1)
  L-glutamate + ATP = L-glutamyl 5-phosphate + ADP [RHEA:14877]
Step 2 of 2: glutamate-5-semialdehyde dehydrogenase (EC 1.2.1.41). Genes: proA (HLH27_12020, A0A7W4PT94)
  L-glutamate 5-semialdehyde + phosphate + NADP(+) = L-glutamyl 5-phosphate + NADPH + H(+) [RHEA:19541]

Sub-pathway: L-proline from L-glutamate 5-semialdehyde
Step 1 of 1: pyrroline-5-carboxylate reductase (EC 1.5.1.2). Genes: proC (HLH27_12085, A0A7W4PRR6)
  L-proline + NAD(+) = (S)-1-pyrroline-5-carboxylate + NADH + 2 H(+) [RHEA:14105]
  L-proline + NADP(+) = (S)-1-pyrroline-5-carboxylate + NADPH + 2 H(+) [RHEA:14109]
